MapMan bin: Secondary metabolism > terpenoids > carotenoid biosynthesis > carotenes > phytoene synthase (PSY)
Species: Sequoiadendron giganteum
Database: MapMan bin assignment (PLAZA 5.0)
Identifier: 9.1.6.1.1
Parent bin: Secondary metabolism > terpenoids > carotenoid biosynthesis > carotenes

Genes assigned to this bin (2):
- SEGI_32332
- SEGI_41204
